Pathway: Glycerolipid metabolism - Staphylococcus delphini
KEGG pathway sdp00561
Organism: Staphylococcus delphini (Prokaryotes > Bacteria > Bacilli > Staphylococcus)
Genes are placed on KEGG's reference pathway by orthology. The organism may not use every step.
Class: Metabolism > Lipid metabolism

Acylglycerol degradation (module M00098, partly present):
Step 1: Triacylglycerol => 1,2-Diacyl-sn-glycerol. Triacylglycerol + H2O <=> 1,2-Diacyl-sn-glycerol + Fatty acid (R02250, EC 3.1.1.3). Catalysed by triacylglycerol lipase: lip_1 (NCTC12225_00194), lipA_1 (NCTC12225_00357), lip_2 (NCTC12225_00358).
Step 2: 1,2-Diacyl-sn-glycerol => 1-Acylglycerol. 1,2-Diacyl-sn-glycerol + H2O <=> 1-Acylglycerol + Fatty acid (R02687, EC 3.1.1.3). Catalysed by triacylglycerol lipase: lip_1, lipA_1, lip_2.
Step 3: 1-Acylglycerol => Glycerol. Reaction R01351. No gene is listed for this step.

Further reactions:
  1-Acyl-sn-glycerol 3-phosphate => Phosphatidate. Phosphatidate + CoA <=> 1-Acyl-sn-glycerol 3-phosphate + Acyl-CoA (R02241, EC 2.3.1.51). Catalysed by 1-acyl-sn-glycerol-3-phosphate acyltransferase: plsC (NCTC12225_01272).
  Glycerol => sn-Glycerol 3-phosphate. ATP + Glycerol <=> ADP + sn-Glycerol 3-phosphate (R00847, EC 2.7.1.30). Catalysed by glycerol kinase: glpK (NCTC12225_01698).
  Acyl phosphate + sn-Glycerol 3-phosphate => 1-Acyl-sn-glycerol 3-phosphate. Acyl phosphate + sn-Glycerol 3-phosphate <=> 1-Acyl-sn-glycerol 3-phosphate + Orthophosphate (R12241, EC 2.3.1.275). Catalysed by acyl phosphate:glycerol-3-phosphate acyltransferase: plsY (NCTC12225_01628).
  1,2-Diacyl-sn-glycerol => Phosphatidate. ATP + 1,2-Diacyl-sn-glycerol <=> ADP + Phosphatidate (R02240, EC 2.7.1.107). Catalysed by diacylglycerol kinase (ATP): dagK (NCTC12225_00913).
  1,2-Diacyl-sn-glycerol => 3-D-Glucosyl-1,2-diacylglycerol. UDP-glucose + 1,2-Diacyl-sn-glycerol <=> UDP + 3-D-Glucosyl-1,2-diacylglycerol (R02689, EC 2.4.1.315). Catalysed by processive 1,2-diacylglycerol beta-glucosyltransferase: ugtP (NCTC12225_02040).
  3-D-Glucosyl-1,2-diacylglycerol => Diglucosyldiacylglycerol. 3-D-Glucosyl-1,2-diacylglycerol + UDP-glucose <=> Diglucosyldiacylglycerol + UDP (R04377, EC 2.4.1.315). Catalysed by processive 1,2-diacylglycerol beta-glucosyltransferase: ugtP.
  Diglucosyldiacylglycerol => Glycerophosphoglycoglycerolipid. Phosphatidylglycerol + Diglucosyldiacylglycerol <=> 1,2-Diacyl-sn-glycerol + Glycerophosphoglycoglycerolipid (R05081, EC 2.7.8.20). Catalysed by lipoteichoic acid synthase: ltaS (NCTC12225_02246).
  alpha-Kojibiosyldiacylglycerol => Glycerophosphoglycoglycerolipid. Phosphatidylglycerol + alpha-Kojibiosyldiacylglycerol <=> 1,2-Diacyl-sn-glycerol + Glycerophosphoglycoglycerolipid (R10849, EC 2.7.8.20). Catalysed by lipoteichoic acid synthase: ltaS.
  Glycerone => Glycerone phosphate. Phosphoenolpyruvate + Glycerone <=> Pyruvate + Glycerone phosphate (R01012, EC 2.7.1.121). Catalysed by phosphoenolpyruvate---glycerone phosphotransferase subunit DhaK: dhaK (NCTC12225_00312); phosphoenolpyruvate---glycerone phosphotransferase subunit DhaL: dhaL (NCTC12225_00313); phosphoenolpyruvate---glycerone phosphotransferase subunit DhaM: dhaM (NCTC12225_00314).
  D-Glyceraldehyde <=> D-Glycerate. D-Glyceraldehyde + NAD+ + H2O <=> D-Glycerate + NADH + H+ (R01752, EC 1.2.1.3). Catalysed by aldehyde dehydrogenase (NAD+): aldA1 (NCTC12225_00457), NCTC12225_00773.
  D-Glycerate => 2-Phospho-D-glycerate. D-Glycerate + ATP <=> 2-Phospho-D-glycerate + ADP (R08572, EC 2.7.1.165). Catalysed by glycerate 2-kinase: glxK_2 (NCTC12225_02225), glxK_1 (NCTC12225_00430).
  Acyl-[acyl-carrier protein] => Acyl phosphate. Acyl-[acyl-carrier protein] + Orthophosphate <=> Acyl phosphate + Acyl-carrier protein (R12240, EC 2.3.1.274). Catalysed by phosphate acyltransferase: plsX (NCTC12225_01803).
